# Cell wall organisation > cutin and suberin > cuticular lipid formation > monoacylglyceryl ester monomer biosynthesis > suberin sn-glycerol-3-phosphate acyltransferase

Organism: Tripterygium wilfordii
Source: MapMan bin assignment (PLAZA 5.0)

Genes assigned to this bin (2):
- TWI15G0163
- TWI63G1665

Identifier: 21.9.1.5.2
Parent bin: Cell wall organisation > cutin and suberin > cuticular lipid formation > monoacylglyceryl ester monomer biosynthesis
